# Lipid metabolism > phytosterol biosynthesis > phytosterol esterification > phospholipid:sterol acyltransferase

Organism: Cenchrus purpureus
Source: MapMan bin assignment (PLAZA 5.0)

Genes assigned to this bin (3):
- GWHGAORA025771
- GWHGAORA025729
- GWHGAORA061245

Identifier: 5.5.4.1
Parent bin: Lipid metabolism > phytosterol biosynthesis > phytosterol esterification
